Folate Metabolism in Magnetococcus marinus MC 1
Subsystem of EMBL GEMs Magnetococcus marinus MC 1, a genome-scale metabolic model of Magnetococcus marinus MC 1. It holds 8 reactions and 8 genes.
The model file names no subsystems; reactions are grouped by the subsystem or pathway that their identifiers have in BiGG, VMH, KEGG or MetaCyc, so a group may be only a fragment of its pathway.

- Glycolaldehyde + H2O + NAD+ -> Glycolate + 2 H+ + NADH in the cytosol. Glycolaldehyde dehydrogenase (EC 1.2.1.21), encoded by WP_011712508.1.
- ATP + 2 Amino 4 hydroxy 6 hydroxymethyl 7 8 dihydropteridine -> AMP + H+ + 2 Amino 4 hydroxy 6 hydroxymethyl 7 8 dihydropteridine diphosphate in the cytosol. 2-amino-4-hydroxy-6-hydroxymethyldihydropteridine diphosphokinase, encoded by WP_081436164.1 or WP_085987153.1.
- 4-Aminobenzoate + 2 Amino 4 hydroxy 6 hydroxymethyl 7 8 dihydropteridine diphosphate -> Dihydropteroate + Diphosphate in the cytosol. Dihydropteroate synthase (EC 2.5.1.15), encoded by WP_049757787.1 or WP_085987153.1.
- 5,10-Methylenetetrahydrofolate + NADP+ <-> 5,10-Methenyltetrahydrofolate + NADPH in the cytosol. Methylenetetrahydrofolate dehydrogenase (NADP) (EC 1.5.1.5), encoded by WP_011715250.1.
- H2O + 5,10-Methenyltetrahydrofolate <-> 10-Formyltetrahydrofolate + H+ in the cytosol. Methenyltetrahydrofolate cyclohydrolase (EC 3.5.4.9), encoded by WP_011715250.1.
- H2O + 5,10-Methenyltetrahydrofolate -> 5-Formyltetrahydrofolate + H+ in the cytosol. Tetrahydrofolate aminomethyltransferase (EC 2.1.2.10), encoded by WP_011711869.1.
- 5-Formyltetrahydrofolate + H+ -> H2O + 5,10-Methenyltetrahydrofolate in the cytosol. Aminomethyltransferase (EC 2.1.2.10), encoded by WP_041640748.1.
- 5,10-Methylenetetrahydrofolate + NAD+ -> 5,10-Methenyltetrahydrofolate + NADH in the cytosol. Methylenetetrahydrofolate dehydrogenase  NAD (EC 1.5.1.15), encoded by WP_011712832.1.